Carnitine shuttle

Organism: Plasmodium falciparum
Source: Reactome R-PFA-200425; GO: carnitine shuttle (GO:0006853)

Inferred computationally, by protein orthology, from the curated human pathway; names of forms and residue numbers follow that pathway's proteins.

Part of: Fatty acid metabolism

References, PMID: 11257506, 10856709

Steps (the source gives no order):

Step 1: Formation of Malonyl-CoA from Acetyl-CoA
Reaction: ATP + Ac-CoA + HCO3- -> H+ + Mal-CoA + Pi + ADP
Location: cytosol
Catalyst: Btn-ACACA:2Mn2+ polymer, acetyl-CoA carboxylase activity (active unit: Btn-ACACA (PF3D7_1469600)) (EC 6.4.1.2)
Positive regulators: CIT
Where:
  Ac-CoA = acetyl-CoA(4-)
  HCO3- = hydrogencarbonate
  Mal-CoA = malonyl-CoA(5-)
  CIT = citrate(3-)
References, PMID: 10677481, 18556348, 20457939, 24277613, 20233797, 9099716, 22123817, 17223360

Step 2: Btn-ACACB:2Mn2+ polymer carboxylates Ac-CoA to form Mal-CoA
Reaction: ATP + Ac-CoA + HCO3- -> H+ + Mal-CoA + Pi + ADP
Location: cytosol
Catalyst: Btn-ACACB:2Mn2+ polymer [mitochondrial outer membrane], acetyl-CoA carboxylase activity (active unit: Btn-ACACB (PF3D7_1469600)) (EC 6.4.1.2)
Positive regulators: CIT
References, PMID: 10677481, 18556348, 20457939, 24277613, 20233797, 22123817, 17223360